Organism: Photobacterium malacitanum. Proteins placed by automatic annotation (unreviewed entries).

Sub-pathway: L-glutamate from L-proline
Step 2 of 2: L-glutamate gamma-semialdehyde dehydrogenase (EC 1.2.1.88); proline dehydrogenase (EC 1.5.5.2). Genes: putA (PMAL9190_01877, A0A1Y6MED7)
  L-glutamate 5-semialdehyde + NAD(+) + H2O = L-glutamate + NADH + 2 H(+) [RHEA:30235]
  L-proline + a quinone = (S)-1-pyrroline-5-carboxylate + a quinol + H(+) [RHEA:23784]

Pathway: L-proline degradation into L-glutamate (amino-acid degradation) in Photobacterium malacitanum.
